Glycolate biosynthesis in Allostella humosa

Class: Organic acid metabolism. Proteins placed by automatic annotation (unreviewed entries).

Sub-pathway: glycolate from 2-phosphoglycolate
Step 1 of 1: phosphoglycolate phosphatase (EC 3.1.3.18). Genes: EDC65_1455 (A0A3N1M1S9)
  2-phosphoglycolate + H2O = glycolate + phosphate [RHEA:14369]
